A KEGG organism pathway
Organism: Bacillus wiedmannii (Prokaryotes > Bacteria > Bacilli > Bacillus)
Projected from a reference pathway through KEGG orthologs, so not all of it need apply to this organism.

## Genes
CT694_14160: aspartate/glutamate racemase family protein [K01779; EC 5.1.1.13]

This pathway is Nonribosomal peptide structures - Bacillus wiedmannii.
KEGG pathway bwd01054
Class: Metabolism > Metabolism of terpenoids and polyketides
